Pyruvate oxidation in Natronorubrum bangense JCM 10635

Genome GCF_004799645.1 (Euryarchaeota); 6 of 10 orthologous groups present.

- AcoB, Pyruvate/2-oxoglutarate/acetoin dehydrogenase complex, dehydrogenase (E1) component, beta subunit (COG0022; EC 1.2.4.1): DV706_RS06250 (WP_006065484.1, 332 aa), DV706_RS09645 (WP_006064824.1, 337 aa), DV706_RS12320 (WP_136350869.1, 335 aa)
  N(6)-[(R)-lipoyl]-L-lysyl-[protein] + pyruvate + H(+) = N(6)-[(R)-S(8)-acetyldihydrolipoyl]-L-lysyl-[protein] + CO2
- AceF, Pyruvate/2-oxoglutarate dehydrogenase complex, dihydrolipoamide acyltransferase (E2) component (COG0508; EC 2.3.1.12): DV706_RS04980 (WP_006066225.1, 269 aa), DV706_RS06245 (WP_006065485.1, 540 aa), DV706_RS09650 (WP_006064823.1, 92 aa), DV706_RS12335 (WP_083901989.1, 602 aa)
  N(6)-[(R)-dihydrolipoyl]-L-lysyl-[protein] + acetyl-CoA = N(6)-[(R)-S(8)-acetyldihydrolipoyl]-L-lysyl-[protein] + CoA
- PorA, Pyruvate:ferredoxin oxidoreductase or related 2-oxoacid:ferredoxin oxidoreductase, alpha subunit (COG0674; EC 1.2.7.1): DV706_RS12340 (WP_006064408.1, 634 aa), DV706_RS14245 (WP_006065761.1, 585 aa)
  2 oxidized [2Fe-2S]-[ferredoxin] + pyruvate + CoA = 2 reduced [2Fe-2S]-[ferredoxin] + acetyl-CoA + CO2 + H(+)
- PorB, Pyruvate:ferredoxin oxidoreductase or related 2-oxoacid:ferredoxin oxidoreductase, beta subunit (COG1013; EC 1.2.7.1): DV706_RS12345 (WP_006064409.1, 311 aa), DV706_RS14240 (WP_006065760.1, 287 aa)
  2 oxidized [2Fe-2S]-[ferredoxin] + pyruvate + CoA = 2 reduced [2Fe-2S]-[ferredoxin] + acetyl-CoA + CO2 + H(+)
- PorG, Pyruvate:ferredoxin oxidoreductase or related 2-oxoacid:ferredoxin oxidoreductase, gamma subunit (COG1014; EC 1.2.7.1): DV706_RS12340 (WP_006064408.1, 634 aa), DV706_RS14245 (WP_006065761.1, 585 aa)
  2 oxidized [2Fe-2S]-[ferredoxin] + pyruvate + CoA = 2 reduced [2Fe-2S]-[ferredoxin] + acetyl-CoA + CO2 + H(+)
- AcoA, TPP-dependent pyruvate or acetoin dehydrogenase subunit alpha (COG1071; EC 1.2.4.1): DV706_RS06255 (WP_006065483.1, 368 aa), DV706_RS09640 (WP_193787978.1, 340 aa), DV706_RS09795 (WP_049889657.1, 375 aa), DV706_RS12315 (WP_006064404.1, 347 aa)
  N(6)-[(R)-lipoyl]-L-lysyl-[protein] + pyruvate + H(+) = N(6)-[(R)-S(8)-acetyldihydrolipoyl]-L-lysyl-[protein] + CO2
Not found in this genome: PorD (COG1144), PflD (COG1882), AceE (COG2609), PDC1 (COG3961)
